Translation factors in Blastococcus saxobsidens DD2

Genome GCF_000284015.1 (Actinomycetota); 13 of 21 orthologous groups present.

- TufA, Translation elongation factor EF-Tu, a GTPase (COG0050): BLASA_RS19695 (WP_014377995.1, 397 aa)
- Pth, Peptidyl-tRNA hydrolase (COG0193; EC 3.1.1.29): BLASA_RS03480 (WP_014374627.1, 195 aa)
  an N-acyl-L-alpha-aminoacyl-tRNA + H2O = an N-acyl-L-amino acid + a tRNA + H(+)
- PrfA, Protein chain release factor RF1 (COG0216): BLASA_RS17955 (WP_014377636.1, 359 aa)
- Efp, Translation elongation factor P (EF-P)/translation initiation factor 5A (eIF-5A) (COG0231): BLASA_RS10655 (WP_014376139.1, 186 aa)
- Tsf, Translation elongation factor EF-Ts (COG0264): BLASA_RS17160 (WP_014377479.1, 271 aa)
- InfC, Translation initiation factor IF-3 (COG0290): BLASA_RS11025 (WP_014376215.1, 212 aa)
- InfA, Translation initiation factor IF-1 (COG0361): BLASA_RS19570 (WP_012950459.1, 73 aa)
- FusA, Translation elongation factor EF-G, a GTPase (COG0480): BLASA_RS11815 (WP_014376374.1, 693 aa), BLASA_RS19700 (WP_014377996.1, 699 aa)
- InfB, Translation initiation factor IF-2, a GTPase (COG0532): BLASA_RS26015 (WP_014377456.1, 611 aa)
- PrfB, Protein chain release factor PrfB (COG1186): BLASA_RS04660 (WP_014374870.1, 370 aa), BLASA_RS10955 (WP_041775721.1, 144 aa)
- eRF1, Peptide chain release factor 1 (eRF1) (COG1503): BLASA_RS09115 (WP_014375824.1, 376 aa), BLASA_RS21585 (WP_051005091.1, 222 aa)
- SelB, Selenocysteine-specific translation elongation factor SelB (COG3276): BLASA_RS07175 (WP_231839569.1, 588 aa)
- PrfC, Peptide chain release factor RF-3 (COG4108): BLASA_RS13265 (WP_014376678.1, 539 aa)
Not found in this genome: SUI1 (COG0023), SUI2 (COG1093), GCD2 (COG1184), GCD7 (COG1601), TIF6 (COG1976), EFB1 (COG2092), TEF1 (COG5256), GCD11 (COG5257)
